Pathway: Homologous recombination - Methylophilus medardicus
KEGG pathway mmec03440
Organism: Methylophilus medardicus (Prokaryotes > Bacteria > Betaproteobacteria > Methylophilus)
The steps and any description are KEGG's general ones. This genome's genes are matched to them by orthology.
Only part of this genome's gene assignments is listed here.
Class: Genetic Information Processing > Replication and repair

Genes:
- pnp (FIU01_11715): polyribonucleotide nucleotidyltransferase [K00962; EC 2.7.7.8]
- ruvC (FIU01_11215): crossover junction endodeoxyribonuclease RuvC [K01159; EC 3.1.21.10]
- dnaB (FIU01_04735): replicative DNA helicase [K02314; EC 5.6.2.3]
- polA (FIU01_02010): DNA polymerase I [K02335; EC 2.7.7.7]
- dnaE (FIU01_05800): DNA polymerase III subunit alpha [K02337; EC 2.7.7.7]
- holB (FIU01_06875): DNA polymerase III subunit delta' [K02341; EC 2.7.7.7]
- priB (FIU01_04720): primosomal replication protein N [K02686]
- ssb (FIU01_11855): single-strand DNA-binding protein [K03111]
- ruvB (FIU01_11205): holliday junction DNA helicase RuvB [K03551; EC 5.6.2.4]
- recA (FIU01_03760): recombination protein RecA [K03553]
- recX (FIU01_03765): regulatory protein [K03565]
- recO (FIU01_09405): DNA repair protein RecO (recombination protein O) [K03584]
- recN (FIU01_08190): DNA repair protein RecN (Recombination protein N) [K03631]
- recQ (FIU01_00145): ATP-dependent DNA helicase RecQ [K03654; EC 5.6.2.4]
- recG (FIU01_00075): ATP-dependent DNA helicase RecG [K03655; EC 5.6.2.4]
- uvrD (FIU01_02045): ATP-dependent DNA helicase UvrD/PcrA/SRS2 [K03657; EC 5.6.2.4]
- recJ (FIU01_04010): single-stranded-DNA-specific exonuclease [K07462; EC 3.1.-.-]
